A KEGG organism pathway
Organism: Bacillus cytotoxicus (Prokaryotes > Bacteria > Bacilli > Bacillus)
The steps and any description are KEGG's general ones. This genome's genes are matched to them by orthology.

## Interactions and regulation (reference wiring, genes placed by orthology)
* Orthophosphate is linked to the complex of Bcer98_2997 [pstB] + Bcer98_0605 [pstA]/Bcer98_2998 [pstA] + Bcer98_0604 [pstC]/Bcer98_2999 [pstC] + Bcer98_0603 [pstS]/Bcer98_3000 [pstS] (relation type not given).
* Orthophosphoric monoester is linked to the complex of Bcer98_2339 [phnC] + Bcer98_2337 [phnE]/Bcer98_2338 [phnE] + Bcer98_2340 [phnD] (relation type not given).
* Alkanesulfonate is linked to the complex of Bcer98_2000 [ssuB] + Bcer98_1998 [ssuC] + Bcer98_1999 [ssuA] (relation type not given).
* 4-Amino-5-hydroxymethyl-2-methylpyrimidine/N-Formyl-4-amino-5-aminomethyl-2-methylpyrimidine is linked to the complex of Bcer98_0613 [thiZ] + Bcer98_0614 [thiX] + Bcer98_0615 [thiY] (relation type not given).
* L-Aspartate/L-Glutamate/L-Glutamine is linked to the complex of Bcer98_0541 [peb1A] + Bcer98_0542 [peb1B]/Bcer98_0543 [peb1B] + Bcer98_0540 [peb1C] (relation type not given).
* Bacitracin is linked to the complex of Bcer98_0262 [bcrA] + Bcer98_0261 [bcrB] (relation type not given).
* Spermidine/Putrescine is linked to the complex of Bcer98_1007 [potA] + Bcer98_1008 [potB] + Bcer98_1009 [potC] + Bcer98_1010 [potD] (relation type not given).
* Fe3+ is linked to the complex of Bcer98_1049 [afuC] + Bcer98_1050 [afuB] + Bcer98_1048 [afuA]/Bcer98_3791 [afuA] (relation type not given).
* Molybdate is linked to the complex of Bcer98_0199 [modB] + Bcer98_0200 [modA] (relation type not given).
* L-Cystine is linked to the complex of Bcer98_0689 [tcyC] + Bcer98_0688 [tcyB] + Bcer98_0687 [tcyA] (relation type not given).
* Bacitracin is linked to Bcer98_3481 [bceA] (relation type not given).
* L-Arginine/L-Lysine/L-Histidine is linked to the complex of Bcer98_2849 [artP] + Bcer98_2848 [artQ] + Bcer98_2847 [artR] (relation type not given).
* Maltose/Maltodextrin is linked to Bcer98_2717 [msmX] (relation type not given).
* Betaine/Choline/L-Proline is linked to the complex of Bcer98_1908 [proV] + Bcer98_1907 [proW] + Bcer98_1909 [proX] (relation type not given).
* Galactose oligosaccharide/Cyclomaltodextrin/Maltodextrin is linked to the complex of Bcer98_2717 [msmX] + Bcer98_2712 [ganQ] + Bcer98_2713 [ganP] + Bcer98_2714 [cycB] (relation type not given).
* Melibiose/Raffinose/Isomaltotriose is linked to Bcer98_2717 [msmX] (relation type not given).
* Mannitol/D-Sorbitol is linked to Bcer98_2717 [msmX] (relation type not given).
* D-Methionine is linked to the complex of Bcer98_0291 [metN]/Bcer98_3582 [metN] + Bcer98_0292 [metI]/Bcer98_3581 [metI] + Bcer98_0293 [metQ]/Bcer98_3580 [metQ] (relation type not given).
* Sucrose/Maltose/alpha,alpha-Trehalose is linked to Bcer98_2717 [msmX] (relation type not given).
* Oligopeptide is linked to the complex of Bcer98_0900 [oppF] + Bcer98_0899 [oppD] + Bcer98_0898 [oppC] + Bcer98_0897 [oppB] + Bcer98_0190 [oppA] group (Bcer98_0190 [oppA], Bcer98_1436 [oppA], Bcer98_1461 [oppA], Bcer98_1532 [oppA], Bcer98_1935 [oppA], Bcer98_2242 [oppA], Bcer98_2243 [oppA]) (relation type not given).
* Cellobiose is linked to Bcer98_2717 [msmX] (relation type not given).
* alpha-1,5-L-Arabinobiose/alpha-1,5-L-Arabinotriose/alpha-1,5-L-Arabinotetraose is linked to Bcer98_2717 [msmX] (relation type not given).
* Chitobiose is linked to Bcer98_2717 [msmX] (relation type not given).
* Manganese is linked to the complex of Bcer98_3636 [mntA] + Bcer98_3635 [mntB] + Bcer98_3634 [mntC] (relation type not given).
* D-Glucose/D-Mannose is linked to Bcer98_2717 [msmX] (relation type not given).
* Adenosine/Inosine/Uridine is linked to the complex of Bcer98_2443 [bmpA] + Bcer98_2440 [nupC] + Bcer98_2442 [nupA] + Bcer98_2441 [nupB] (relation type not given).
* Zinc cation is linked to the complex of Bcer98_3009 [znuC] + Bcer98_3008 [znuB] + Bcer98_1526 [znuA] (relation type not given).
* AI-2/D-Ribose/D-Xylose is linked to the complex of Bcer98_0562 [rbsA] + Bcer98_0563 [rbsC] + Bcer98_0564 [rbsB] (relation type not given).
* Biotin is linked to Bcer98_3528 [bioY] (relation type not given).
* Biotin is linked to the complex of Bcer98_0135 [ecfT]/Bcer98_2115 [ecfT] + Bcer98_0133 [ecfA1] + Bcer98_3528 [bioY] + Bcer98_0134 [ecfA2] (relation type not given).

## Genes
* Bcer98_1999: aliphatic sulfonates family ABC transporter, periplsmic ligand-binding protein [K15553]
* Bcer98_1998: binding-protein-dependent transport systems inner membrane component [K15554]
* Bcer98_2000: ABC transporter-related protein [K15555; EC 7.6.2.14]
* Bcer98_0615: NMT1/THI5 like domain protein [K15598]
* Bcer98_0614: binding-protein-dependent transport systems inner membrane component [K15599]
* Bcer98_0613: ABC transporter-related protein [K15600]
* Bcer98_0200: molybdenum ABC transporter, periplasmic molybdate-binding protein [K02020]
* Bcer98_0199: molybdate ABC transporter, inner membrane subunit [K02018]
* Bcer98_1048: extracellular solute-binding protein family 1 [K02012]
* Bcer98_3791: ABC transporter, substrate-binding protein [K02012]
* Bcer98_1050: binding-protein-dependent transport systems inner membrane component [K02011]
* Bcer98_1049: ABC transporter-related protein [K02010; EC 7.2.2.7]
* Bcer98_1010: extracellular solute-binding protein family 1 [K11069]
* Bcer98_1009: Ornithine carbamoyltransferase [K11070]
* Bcer98_1008: binding-protein-dependent transport systems inner membrane component [K11071]
* Bcer98_1007: spermidine/putrescine ABC transporter ATPase subunit [K11072; EC 7.6.2.11]
* Bcer98_1909: Substrate-binding region of ABC-type glycine betaine transport system [K02002]
* Bcer98_1907: binding-protein-dependent transport systems inner membrane component [K02001]
* Bcer98_1908: glycine betaine/L-proline ABC transporter, ATPase subunit [K02000; EC 7.6.2.9]
* Bcer98_2717: ABC transporter-related protein [K10112; EC 7.5.2.-]
* Bcer98_2714: extracellular solute-binding protein family 1 [K15770]
* Bcer98_2713: binding-protein-dependent transport systems inner membrane component [K15771]
* Bcer98_2712: binding-protein-dependent transport systems inner membrane component [K15772]
* Bcer98_2443: basic membrane lipoprotein [K07335]
* Bcer98_2441: inner-membrane translocator [K23535]
* Bcer98_2440: inner-membrane translocator [K23536]
* Bcer98_2442: ABC transporter-related protein [K23537]
* Bcer98_0564: Monosaccharide-transporting ATPase [K10439]
* Bcer98_0563: Monosaccharide-transporting ATPase [K10440]
* Bcer98_0562: ABC transporter-related protein [K10441; EC 7.5.2.7]
* Bcer98_0561: RbsD or FucU transport [K06726; EC 5.4.99.62]
* Bcer98_0603: phosphate binding protein [K02040]
* Bcer98_3000: phosphate binding protein [K02040]
* Bcer98_0604: phosphate ABC transporter, inner membrane subunit PstC [K02037]
* Bcer98_2999: phosphate ABC transporter, inner membrane subunit PstC [K02037]
* Bcer98_0605: phosphate ABC transporter, inner membrane subunit PstA [K02038]
* Bcer98_2998: phosphate ABC transporter, inner membrane subunit PstA [K02038]
* Bcer98_2997: phosphate ABC transporter, ATPase subunit [K02036; EC 7.3.2.1]
* Bcer98_2340: phosphonate ABC transporter, periplasmic phosphonate-binding protein [K02044]
* Bcer98_2337: phosphonate ABC transporter, inner membrane subunit [K02042]
* Bcer98_2338: phosphonate ABC transporter, inner membrane subunit [K02042]
* Bcer98_2339: phosphonate ABC transporter, ATPase subunit [K02041; EC 7.3.2.2]
* Bcer98_0541: extracellular solute-binding protein family 3 [K10039]
* Bcer98_0542: polar amino acid ABC transporter, inner membrane subunit [K10040]
* Bcer98_0543: polar amino acid ABC transporter, inner membrane subunit [K10040]
* Bcer98_0540: ABC transporter-related protein [K10041; EC 7.4.2.1]
* Bcer98_0687: extracellular solute-binding protein family 3 [K02424]
* Bcer98_0688: polar amino acid ABC transporter, inner membrane subunit [K10009]
* Bcer98_0689: ABC transporter-related protein [K10010; EC 7.4.2.1]
* Bcer98_2849: extracellular solute-binding protein family 3 [K23059]
* Bcer98_2848: polar amino acid ABC transporter, inner membrane subunit [K17077]
* Bcer98_2847: ABC transporter-related protein [K23060; EC 7.4.2.1]
* Bcer98_0293: NLPA lipoprotein [K02073]
* Bcer98_3580: NLPA lipoprotein [K02073]
* Bcer98_0292: binding-protein-dependent transport systems inner membrane component [K02072]
* Bcer98_3581: binding-protein-dependent transport systems inner membrane component [K02072]
* Bcer98_0291: ABC transporter-related protein [K02071]
* Bcer98_3582: ABC transporter-related protein [K02071]
* Bcer98_0190: extracellular solute-binding protein family 5 [K15580]
* Bcer98_1436: 4-phytase [K15580]
* Bcer98_1461: extracellular solute-binding protein family 5 [K15580]
* Bcer98_1532: 4-phytase [K15580]
* Bcer98_1935: 4-phytase [K15580]
* Bcer98_2242: extracellular solute-binding protein family 5 [K15580]
* Bcer98_2243: extracellular solute-binding protein family 5 [K15580]
* Bcer98_0897: binding-protein-dependent transport systems inner membrane component [K15581]
* Bcer98_0898: binding-protein-dependent transport systems inner membrane component [K15582]
* Bcer98_0899: oligopeptide/dipeptide ABC transporter, ATPase subunit [K15583]
* Bcer98_0900: ABC transporter-related protein [K10823]
* Bcer98_3634: periplasmic solute binding protein [K19975]
* Bcer98_3635: ABC-3 protein [K19976]
* Bcer98_3636: ABC transporter-related protein [K19973; EC 7.2.2.5]
* Bcer98_1526: periplasmic solute binding protein [K09815]
* Bcer98_3008: ABC-3 protein [K09816]
* Bcer98_3009: ABC transporter-related protein [K09817; EC 7.2.2.20]
* Bcer98_3528: BioY protein [K03523]
* Bcer98_0135: cobalt transport protein [K16785]
* Bcer98_2115: cobalt transport protein [K16785]
* Bcer98_0133: ABC transporter-related protein [K16786; EC 7.-.-.-]
* Bcer98_0134: ABC transporter-related protein [K16787; EC 7.-.-.-]
* Bcer98_0261: bacitracin ABC transporter, permease [K19310]
* Bcer98_0262: ABC transporter-related protein [K19309]
* Bcer98_3481: ABC transporter-related protein [K11631]
* Bcer98_1942: conserved hypothetical protein [K16916]
* Bcer98_1943: ABC transporter-related protein [K16917]
* Bcer98_3722: protein of unknown function DUF214 [K09811]
* Bcer98_3723: cell division ATP-binding protein FtsE [K09812]
* Bcer98_2777: conserved hypothetical protein [K16919]
* Bcer98_2778: acetoin transport permease protein [K16919]
* Bcer98_2776: ABC transporter-related protein [K16921]
* Bcer98_0685: ABC transporter-related protein [K18889]
* Bcer98_2333: ABC transporter-related protein [K18889]
* Bcer98_0686: ABC transporter-related protein [K18890]
* Bcer98_2332: ABC transporter-related protein [K18890]
* Bcer98_1781: ABC transporter-related protein [K18887]
* Bcer98_1782: ABC transporter-related protein [K18888]
* Bcer98_1435: ABC transporter-related protein [K19349]

## Compounds on the reference map, across all species
Orthophosphate; L-Glutamate; D-Glucose; Heme; Manganese; Glycine; Zinc cation; L-Alanine; L-Lysine; L-Aspartate; Glutathione; Sulfate; L-Arginine; L-Glutamine; L-Serine; Copper; L-Ornithine; L-Phenylalanine; Urea; Nitrite; Sucrose; sn-Glycerol 3-phosphate; D-Fructose; Oligopeptide; Dipeptide; Choline; Glycerol; Biotin; D-Ribose; L-Leucine; Putrescine; L-Histidine; myo-Inositol; N-Acetyl-D-glucosamine; L-Proline; L-Amino acid; D-Mannose; Cobalt ion; D-Xylose; L-Valine; Cellobiose; L-Threonine; Maltose; Adenosine; Lactose; Nitrate; Taurine; Riboflavin; L-Arabinose; HCO3-; Nickel; Inosine; Uridine; Spermidine; Thiosulfate; Deoxyguanosine; D-Galacturonate; Lipopolysaccharide; Thiamine; Xylitol; Guanosine; Mannitol; L-Isoleucine; 5-Aminolevulinate; Pectate; Cytidine; Carnitine; L-Cystine; Raffinose; Erythritol; Deoxyuridine; Deoxyadenosine; Betaine; D-Sorbitol; D-Methionine; Phospholipid; Deoxycytidine; Choline sulfate; Cyclomaltodextrin; alpha,alpha-Trehalose; Orthophosphoric monoester; Hydroxyproline; Inositol 1-phosphate; 4-Trimethylammoniobutanoate; 4-Amino-5-hydroxymethyl-2-methylpyrimidine; Sodium cation; Cyanate; D-Allose; Phthalate; Xylobiose; Bacitracin; Chitobiose; Nopaline; D-Rhamnose; Xanthosine; Lipoprotein; Maltotriose; Maltodextrin; Oleandomycin; Isomaltotriose; Digalacturonate; 2-Aminoethylphosphonate; Galactose oligosaccharide; Methyl beta-D-galactoside; (E)-4-(Trimethylammonio)but-2-enoate; Octopine; Ciprofloxacin; Melibiose; Deoxyinosine; Vitamin B12; Fe(III)hydroxamate; Fe(III)dicitrate; Fe-enterobactin; Molybdate; Norfloxacin; Capsular polysaccharide; Lipo-oligosaccharide; Teichoic acid; Hemine; Sparfloxacin; Moxifloxacin; Polymyxin B; Colistin sulfate; Fe2+; Fe3+; Alkanesulfonate; Coelichelin; AI-2; Mannopine; Nickel(2+); N-Formyl-4-amino-5-aminomethyl-2-methylpyrimidine; alpha-1,5-L-Arabinobiose; alpha-1,5-L-Arabinotriose; alpha-1,5-L-Arabinotetraose; Aldotetraouronic acid; Tungstate; D-Galactofuranose; S-Methyl-L-cysteine; Maltotetraose

The pathway described above: ABC transporters - Bacillus cytotoxicus
KEGG pathway bcy02010
Class: Environmental Information Processing > Membrane transport

The ATP-binding cassette (ABC) transporters form one of the largest known protein families, and are widespread in bacteria, archaea, and eukaryotes. They couple ATP hydrolysis to active transport of a wide variety of substrates such as ions, sugars, lipids, sterols, peptides, proteins, and drugs. The structure of a prokaryotic ABC transporter usually consists of three components; typically two integral membrane proteins each having six transmembrane segments, two peripheral proteins that bind and hydrolyze ATP, and a periplasmic (or lipoprotein) substrate-binding protein. Many of the genes for the three components form operons as in fact observed in many bacterial and archaeal genomes. On the other hand, in a typical eukaryotic ABC transporter, the membrane spanning protein and the ATP-binding protein are fused, forming a multi-domain protein with the membrane-spanning domain (MSD) and the nucleotide-binding domain (NBD).
